# PRSS50
Organism: Homo sapiens

Predicted complexes listed under this subunit:
- PRSS50 [hu.MAP2]
- ERAP1, PRSS50 [hu.MAP3]
- ADAMTS1, PRSS50 [hu.MAP2]